Organism: Shewanella psychrophila. Proteins placed by automatic annotation (unreviewed entries).

Sub-pathway: glutaryl-CoA from L-lysine
Step 6 of 6: dihydrolipoyllysine-residue succinyltransferase (EC 2.3.1.61). Genes: Sps_01627 (A0A1S6HMR8)
  N(6)-[(R)-dihydrolipoyl]-L-lysyl-[protein] + succinyl-CoA = N(6)-[(R)-S(8)-succinyldihydrolipoyl]-L-lysyl-[protein] + CoA [RHEA:15213]

Pathway: L-lysine degradation via saccharopine pathway (amino-acid degradation) in Shewanella psychrophila.
